Organism: Zafaria cholistanensis. Proteins placed by automatic annotation (unreviewed entries).

Member: pyridoxal 5'-phosphate synthase (glutamine hydrolyzing) (EC 4.3.3.6). Genes: pdxS (NCCP1664_07050, A0A5A7NQV9)
  aldehydo-D-ribose 5-phosphate + D-glyceraldehyde 3-phosphate + L-glutamine = pyridoxal 5'-phosphate + L-glutamate + phosphate + 3 H2O + H(+) [RHEA:31507]
Member: pyridoxal 5'-phosphate synthase (glutamine hydrolyzing) (EC 4.3.3.6); glutaminase (EC 3.5.1.2). Genes: pdxT (NCCP1664_07000, A0A5A7NML6)
  aldehydo-D-ribose 5-phosphate + D-glyceraldehyde 3-phosphate + L-glutamine = pyridoxal 5'-phosphate + L-glutamate + phosphate + 3 H2O + H(+) [RHEA:31507]
  L-glutamine + H2O = L-glutamate + NH4(+) [RHEA:15889]

Pathway: pyridoxal 5'-phosphate biosynthesis (cofactor biosynthesis) in Zafaria cholistanensis.
